# Toluene degradation - Kineobactrum salinum
KEGG pathway kim00623
Organism: Kineobactrum salinum (Prokaryotes > Bacteria > other Gammaproteobacteria > Kineobactrum)
The steps and any description are KEGG's general ones. This genome's genes are matched to them by orthology.
Class: Metabolism > Xenobiotics biodegradation and metabolism

[Reactions]
* 4-Cresol => 4-Hydroxybenzaldehyde. 4-Cresol + 4 Oxidized azurin + H2O <=> 4-Hydroxybenzaldehyde + 4 Reduced azurin + 4 H+ (R02675, EC 1.17.9.1). Catalysed by 4-cresol dehydrogenase (hydroxylating) flavoprotein subunit: G3T16_04385.
* 3-Chloro-2-methyldienelactone => 3-Chloro-2-methylmaleylacetate. 3-Chloro-2-methyldienelactone + H2O <=> 3-Chloro-2-methylmaleylacetate (R09220, EC 3.1.1.45). Catalysed by carboxymethylenebutenolidase: G3T16_15945.
* 2-Chloro-5-methyl-cis-dienelactone => 2-Chloro-5-methylmaleylacetate. 2-Chloro-5-methyl-cis-dienelactone + H2O <=> 2-Chloro-5-methylmaleylacetate (R09222, EC 3.1.1.45). Catalysed by carboxymethylenebutenolidase: G3T16_15945.
* 2-Chloro-5-methylmaleylacetate => 5-Methylmaleylacetate. 2-Chloro-5-methylmaleylacetate + NADH + H+ <=> 5-Methylmaleylacetate + NAD+ + Hydrochloric acid (R09223, EC 1.3.1.32). Catalysed by maleylacetate reductase: G3T16_05725.
* 5-Methylmaleylacetate => 2-Methyl-3-oxoadipate. 5-Methylmaleylacetate + NADH + H+ <=> 2-Methyl-3-oxoadipate + NAD+ (R09224, EC 1.3.1.32). Catalysed by maleylacetate reductase: G3T16_05725.
* 2,4-Dimethylphenol => 4-Hydroxy-3-methylbenzaldehyde. 2,4-Dimethylphenol + 4 Oxidized azurin + H2O <=> 4-Hydroxy-3-methylbenzaldehyde + 4 Reduced azurin + 4 H+ (R11194, EC 1.17.9.1). Catalysed by 4-cresol dehydrogenase (hydroxylating) flavoprotein subunit: G3T16_04385.
